# Predicted complex BTBD9-DCUN1D2-KCTD13-MTURN and others
Organism: Homo sapiens
Complex Portal accession: CPX-11649

Components:
1. TNFAIP1 (BTB/POZ domain-containing adapter for CUL3-mediated RhoA degradation protein 2, UniProt Q13829)
2. DCUN1D2 (DCN1-like protein 2, UniProt Q6PH85)
3. MTURN (Maturin, UniProt Q8N3F0)
4. KCTD13 (BTB/POZ domain-containing adapter for CUL3-mediated RhoA degradation protein 1, UniProt Q8WZ19)
5. BTBD9 (BTB/POZ domain-containing protein 9, UniProt Q96Q07)
6. USP25 (Ubiquitin carboxyl-terminal hydrolase 25, UniProt Q9UHP3)

hu.MAP: huMAP3_14727.1
Evidence: machine learning method evidence used in automatic assertion (ECO:0008004)